diacylglycerol biosynthesis (PUFA enrichment in oilseed)

Organism: Salvia miltiorrhiza Bunge
Source: RedsageCyc enzyme list, placed on PMN pathways by enzyme name (computationally predicted pathway/genome database)

Identifier: PWY-6804
Pathway class: Fatty Acid and Lipid Biosynthesis
Linked pathways: a phosphatidylcholine -> phospholipid desaturation; a 1,2-diacyl-sn-glycerol -> diacylglycerol and triacylglycerol biosynthesis
Evidence in the reference record: experimental
References: PMID 19833868

Summary (from the reference record of this pathway):
Triacyglycerols (TAG) from vegetable oils are a major source of essential fatty acids in human diet, namely polyunsaturated fatty acids (PUFA) linoleate (18:2) and linolenate (18:3). In oilseeds, TAG is synthesized via the Kennedy pathway, where the precursor diacylglycerol (DAG) is de novo synthesized from glycerol-3-phosphate. In addition to the Kennedy pathway, there are several other paths supplying DAG for TAG biosynthesis during seed development in plants [PMID 19329563]. Since further desaturation of 18:1 to form 18:2 and 18:3 occurs mainly in phosphatidylcholine (PC, see phospholipid desaturation), together, these alternative paths in converting PC to DAG can provide enrichment of the PUFA content in TAG. 1) reverse reaction of CDP-choline:1,2-diacylglycerol cholinephosphotransferase (CPT, 2.7.8.2) Radio tracer studies using microsomes isolated from developing safflower cotyledons indicated that CPT catalyzes a reversible exchange of diacylglycerol moieties between pools of PC and DAG. The maximum activity of CPT coincides with the maximum rate of accumulation of PC and TAG. It is very plausible that the releasing of PUFA-contained DAG from PC, catalyzed by the reverse activity of CPT, may contribute to the enrichment of PUFA in TAG. 2) phosphatidylcholine:diacylglycerol cholinephosphotransferase A novel enzyme was recently isolated from Arabidopsis [PMID 19833868]. The Arabidopsis phosphatidylcholine:diacylglycerol cholinephosphotransferase, encoded by ROD1, catalyzes the transfer of phosphocholine head group from PC to DAG. The interconversion of PC and DAG catalyzed by ROD1 provides a major route through which 18:1 (in DAG) enters PC for further desaturation, and in turn the PUFAs 18:2 and 18:3 (in PC) re-enter to the DAG pool for TAG biosynthesis. Arabidopsis ROD1 mutants had a 40% reduction of 18:2 and 18:3 in the seed TAG. It was postulated that a phospholipase C (3.1.4.3) activity may also generate DAG for TAG synthesis. However no such activity has been reported in developing seeds [PMID 19329563]. Besides the paths depicted here, an acyl editing mechanism also exists that can further enrich PUFA in oilseed TAG [PMID 19329563].

Reactions in order:
1. a phosphatidylcholine + a 1,2-diacyl-sn-glycerol => a 1,2-diacyl-sn-glycerol + a phosphatidylcholine (EC 2.7.8; RXN-12386)
   no enzyme is linked to this step in the database
2. a phosphatidylcholine + CMP + H+ => a 1,2-diacyl-sn-glycerol + CDP-choline (EC 2.7.8.2; RXN-5781)
   enzyme: diacylglycerol cholinephosphotransferase, encoded by SMIL_00007984, SMIL_00004289, SMIL_00012760, SMIL_00012762

Genes (4): SMIL_00007984, SMIL_00004289, SMIL_00012760, SMIL_00012762
